Organism: Micromonospora orduensis. Proteins placed by automatic annotation (unreviewed entries).

Sub-pathway: L-homoserine from L-aspartate
Step 1 of 3: aspartate kinase (EC 2.7.2.4). Genes: FHG89_32175 (A0A5C4QC28)
  L-aspartate + ATP = 4-phospho-L-aspartate + ADP [RHEA:23776]
Step 2 of 3: aspartate-semialdehyde dehydrogenase (EC 1.2.1.11). Genes: asd (FHG89_32180, A0A5C4QDJ1), asd (FHG89_18545, A0A5C4QNP9)
  L-aspartate 4-semialdehyde + phosphate + NADP(+) = 4-phospho-L-aspartate + NADPH + H(+) [RHEA:24284]
Step 3 of 3: homoserine dehydrogenase (EC 1.1.1.3). Genes: FHG89_23750 (A0A5C4QI54)
  L-homoserine + NAD(+) = L-aspartate 4-semialdehyde + NADH + H(+) [RHEA:15757]
  L-homoserine + NADP(+) = L-aspartate 4-semialdehyde + NADPH + H(+) [RHEA:15761]

Sub-pathway: L-methionine from L-homocysteine (MetH route)
Step 1 of 1: methionine synthase (EC 2.1.1.13). Genes: metH (FHG89_24350, A0A5C4QLY7)
  (6S)-5-methyl-5,6,7,8-tetrahydrofolate + L-homocysteine = (6S)-5,6,7,8-tetrahydrofolate + L-methionine [RHEA:11172]

Pathway: L-methionine biosynthesis via de novo pathway (amino-acid biosynthesis) in Micromonospora orduensis.
